MapMan bin: Protein homeostasis > ubiquitin-proteasome system > membrane-associated protein degradation > inner nuclear membrane-associated protein degradation (INMAD)
Species: Fragaria vesca
Database: MapMan bin assignment (PLAZA 5.0)
Identifier: 19.2.4.5
Parent bin: Protein homeostasis > ubiquitin-proteasome system > membrane-associated protein degradation
Child terms with annotated genes: Protein homeostasis > ubiquitin-proteasome system > membrane-associated protein degradation > inner nuclear membrane-associated protein degradation (INMAD) > substrate-to-CDC48 bridging factor (PUX3/4/5) (2)

Protein homeostasis > ubiquitin-proteasome system > membrane-associated protein degradation > inner nuclear membrane-associated protein degradation (INMAD) > substrate-to-CDC48 bridging factor (PUX3/4/5) (2):
- FvH4_3g01390
- FvH4_6g42560
